Organism: Mus musculus (translated from human by orthology)
Evidence: text mining, prediction, high-throughput screens or automatic expansion of pathway diagrams; not curated as such by hand

Text-mined or predicted regulation:
1. Transcription factors without a cited paper, each regulates transcription of [this gene product]: Adnp, Hsf1, Myod1, Nr2f1, Tp73, Vdr, Zfp273, Zfp457, Zfp58, Zfp595, Zfp708, Zfp738, Zfp85, Znf143, Znf728 [ReMap, DoRothEA confidence D]; Cebpa [HOCOMOCO, PAZAR, DoRothEA confidence C]; Ctcf, E2f1, Egr1, Esr1, Foxa1, Gata3, Hnf4a, Mitf, Stat1, Tfap2c, Znf263 [PAZAR, DoRothEA confidence D]

Target: Myl10
Identifier: E9QNY3